Propanoate metabolism in Actinospica robiniae DSM 44927
Subsystem of EMBL GEMs Actinospica robiniae DSM 44927, a genome-scale metabolic model of Actinospica robiniae DSM 44927. It holds 3 reactions and 8 genes.
The model file names no subsystems; reactions are grouped by the subsystem or pathway that their identifiers have in BiGG, VMH, KEGG or MetaCyc, so a group may be only a fragment of its pathway.

- ATP + CoA + Propionate (n-C3:0) -> AMP + Propanoyl-CoA + Diphosphate in the cytosol. Acetyl-CoA synthase (propionate) (EC 6.2.1.17), encoded by WP_034266500.1.
- ATP + Bicarbonate + Propanoyl-CoA -> ADP + H+ + (S)-Methylmalonyl-CoA + Phosphate in the cytosol. Propionyl-CoA carboxylase (EC 6.4.1.3), encoded by (WP_034265317.1 and WP_034271309.1) or (WP_034268537.1 and WP_034271306.1) or (WP_034269014.1 and WP_051451126.1) or (WP_034271306.1 and WP_034271309.1).
- CoA + NAD+ + (S)-Methylmalonate semialdehyde -> CO2 + NADH + Propanoyl-CoA in the cytosol. (S)-Methylmalonate semialdehyde:NAD+ oxidoreductase (CoA-propanoylating) (EC 1.2.1.27), encoded by WP_034265700.1.

Genes: WP_034266500.1, WP_034265700.1, WP_034265317.1, WP_034271309.1, WP_034268537.1, WP_034271306.1, WP_034269014.1, WP_051451126.1